Organism: Lotus japonicus
Source: MapMan bin assignment (MapMan store resource 543)

Isochorismate synthase (1):
lotjagi3g1v0226900

MapMan bin: Phytohormone action > salicylic acid > biosynthesis
Identifier: 11.8.1
Parent bin: Phytohormone action > salicylic acid
Child terms with annotated genes: Phytohormone action > salicylic acid > biosynthesis > isochorismate synthase (1)
